L-glutamate biosynthesis via GLT pathway in Microbotryum intermedium

Class: Amino-acid biosynthesis. Proteins placed by automatic annotation (unreviewed entries).

Sub-pathway: L-glutamate from 2-oxoglutarate and L-glutamine (NAD(+) route)
Step 1 of 1: glutamate synthase (NADH) (EC 1.4.1.14). Genes: BQ2448_160 (A0A238F5L6)
  2 L-glutamate + NAD(+) = L-glutamine + 2-oxoglutarate + NADH + H(+) [RHEA:13753]
